Purine nucleoside salvage in Alcanivorax hongdengensis A-11-3

Class: Purine metabolism. Proteins placed by automatic annotation (unreviewed entries).

Member: S-methyl-5'-thioinosine phosphorylase (EC 2.4.2.44). Genes: A11A3_04740 (L0WEJ2)
  S-methyl-5'-thioinosine + phosphate = 5-(methylsulfanyl)-alpha-D-ribose 1-phosphate + hypoxanthine [RHEA:30643]
